Organism: Rhodocytophaga rosea. Proteins placed by automatic annotation (unreviewed entries).

Member: 3-hydroxyacyl-CoA dehydrogenase (EC 1.1.1.35). Genes: GXP67_15080 (A0A6C0GIV4)
  a (3S)-3-hydroxyacyl-CoA + NAD(+) = a 3-oxoacyl-CoA + NADH + H(+) [RHEA:22432]

Pathway: fatty acid beta-oxidation (lipid metabolism) in Rhodocytophaga rosea.
